DUMP biosynthesis in Nocardia panacis

Class: Pyrimidine metabolism. Proteins placed by automatic annotation (unreviewed entries).

Sub-pathway: dUMP from dCTP
Step 1 of 1: dCTP deaminase (dUMP-forming) (EC 3.5.4.30). Genes: dcd (D5S18_10985, A0A3A4KAA8)
  dCTP + 2 H2O = dUMP + NH4(+) + diphosphate [RHEA:19205]
